One subsystem of HepG2 (ecModels, cell_lines), a genome-scale metabolic model of Homo sapiens: 24 reactions and 18 genes.

reaction | equation | compartment | EC | gene rule | PMID
Exo-Alpha-Sialidase | GQ1b + H2O => GT1b + N-acetylneuraminate | cytosol | 3.2.1.18 | NEU3 or NEU4 or NEU1 | -
HMR_0845 | GT1b + H2O => GD1b + N-acetylneuraminate | cytosol | 3.2.1.18 | NEU3 or NEU4 or NEU1 | -
Beta-Galactoside Alpha-2, 3-Sialyltransferase | CMP-N-acetylneuraminate + GD1b => CMP + GT1b | cytosol | 2.4.99.4 | ST3GAL1 or ST3GAL4 or ST3GAL2 | -
HMR 0848 | CMP-N-acetylneuraminate + GT1b => CMP + GQ1balpha | cytosol | 2.4.99.- | ST6GALNAC6 | -
(N-Acetylneuraminyl)-Galactosylglucosylceramide N-Acetylgalactosaminyltransferase | LacCer pool + UDP-N-acetyl-D-galactosamine => GA2 + UDP | cytosol | 2.4.1.92 | B4GALNT1 | -
Ganglioside Galactosyltransferase | GA2 + UDP-galactose => GA1 + UDP | cytosol | 2.4.1.62 | B3GALT4 | -
Beta-Galactoside Alpha-2, 3-Sialyltransferase | CMP-N-acetylneuraminate + GA1 => CMP + GM1b | cytosol | 2.4.99.4 | ST3GAL1 or ST3GAL4 or ST3GAL2 | -
HMR 0823 | CMP-N-acetylneuraminate + GM1b => CMP + GD1a | cytosol | 2.4.99.-, 2.4.99.7 | ST6GALNAC4 or ST6GALNAC6 | -
HMR_0838 | GD1a + H2O => GM1 + N-acetylneuraminate | cytosol | 3.2.1.18 | NEU3 or NEU4 or NEU1 | -
Beta-Galactosidase | GM1 + H2O => galactose + GM2 | cytosol | 3.2.1.23 | GLB1L or GLB1 | -
Beta-N-Acetylhexosaminidase | GM2 + H2O => GM3 + N-acetylgalactosamine | cytosol | 3.2.1.52 | HEXB or HEXD or HEXA | -
Exo-Alpha-Sialidase | GM3 + H2O => LacCer pool + N-acetylneuraminate | cytosol | 3.2.1.18 | NEU3 or NEU4 or NEU1 | -
Lactosylceramide Alpha-2, 3-Sialyltransferase | CMP-N-acetylneuraminate + LacCer pool => CMP + GM3 | cytosol | 2.4.99.9 | ST3GAL5 | -
(N-Acetylneuraminyl)-Galactosylglucosylceramide N-Acetylgalactosaminyltransferase | GM3 + UDP-N-acetyl-D-galactosamine => GM2 + UDP | cytosol | 2.4.1.92 | B4GALNT1 | -
HMR_0850 | GM2 + H2O => GA2 + N-acetylneuraminate | cytosol | 3.2.1.18 | NEU3 or NEU4 or NEU1 | -
Beta-N-Acetylhexosaminidase | GA2 + H2O => LacCer pool + N-acetylgalactosamine | cytosol | 3.2.1.52 | HEXB or HEXD or HEXA | -
Lactosylceramide Alpha-2, 3-Sialyltransferase | CMP-N-acetylneuraminate + GA2 => CMP + GM2 | cytosol | 2.4.99.9 | ST3GAL5 | -
Alpha-N-Acetylneuraminate Alpha-2, 8-Sialyltransferase | CMP-N-acetylneuraminate + GM3 => CMP + GD3 | cytosol | 2.4.99.8 | ST8SIA1 | -
(N-Acetylneuraminyl)-Galactosylglucosylceramide N-Acetylgalactosaminyltransferase | GD3 + UDP-N-acetyl-D-galactosamine => GD2 + UDP | cytosol | 2.4.1.92 | B4GALNT1 | -
Alpha-N-Acetylneuraminate Alpha-2, 8-Sialyltransferase | CMP-N-acetylneuraminate + GD3 => CMP + GT3 | cytosol | 2.4.99.8, 2.4.99.- | ST8SIA5 or ST8SIA1 | -
HMR_0856 | GT3 + UDP-N-acetyl-D-galactosamine => GT2 + UDP | cytosol | 2.4.1.92 | B4GALNT1 | -
Beta-Galactoside Alpha-2, 3-Sialyltransferase | CMP-N-acetylneuraminate + GM1 => CMP + GD1a | cytosol | 2.4.99.4 | ST3GAL1 or ST3GAL4 or ST3GAL2 | -
Beta-Galactosidase | GA1 + H2O => GA2 + galactose | cytosol | 3.2.1.23 | GLB1L or GLB1 | -
Lactosylceramide Alpha-2, 3-Sialyltransferase | CMP-N-acetylneuraminate + GA1 => CMP + GM1 | cytosol | 2.4.99.9 | ST3GAL5 | -

Genes: B4GALNT1, B3GALT4, ST3GAL1, ST3GAL4, ST3GAL2, GLB1L, GLB1, ST3GAL5, HEXB, HEXD, HEXA, ST6GALNAC4, ST6GALNAC6, NEU3, NEU4, NEU1, ST8SIA1, ST8SIA5

Subsystem: Glycosphingolipid biosynthesis-ganglio series